One subsystem of 498199.7 (emmamglass/ProbioticsAndWomensHealth), a genome-scale metabolic model of Dietzia cercidiphylli: 3 reactions and 10 genes.
The model file names no subsystems; reactions are grouped by the subsystem or pathway that their identifiers have in BiGG, VMH, KEGG or MetaCyc, so a group may be only a fragment of its pathway.
The model names genes by KEGG entries, such as sld:T261_0279. These are probably homologs, not this organism's own genes.

reaction | equation | compartment | EC | gene rule | PMID
2,5-dioxopentanoate:NADP+ 5-oxidoreductase | 2,5-Dioxopentanoate + H2O + NADP <-> NADPH + 2-Oxoglutarate + 2 H+ | cytosol | 1.2.1.26, 1.2.1.3 | sld:T261_0279 or dpc:A6048_04870 or diz:CT688_14905 or gav:C5O27_07060 or dpc:A6048_12615 or cad:Curi_c27520 | -
2-Dehydro-3-deoxy-D-gluconate:NAD+ 5-oxidoreductase | NAD + 2-keto-3-deoxygluconate <-> 2,5-Diketo-3-deoxy-D-gluconate + NADH + H+ | cytosol | 1.1.1.125, 1.1.1.127 | ppk:U875_05080 or git:C6V83_15170 or sco:SCO3476 | -
GALU | UTP + Glucose-1-phosphate <-> PPi + UDP-glucose | cytosol | 2.7.7.9 | diz:CT688_11280 | -

Genes: sld:T261_0279, dpc:A6048_04870, diz:CT688_14905, gav:C5O27_07060, dpc:A6048_12615, cad:Curi_c27520, ppk:U875_05080, git:C6V83_15170, sco:SCO3476, diz:CT688_11280

Subsystem: Pentose and glucuronate interconversions